Histidine biosynthesis in Saliniradius amylolyticus HMF8227

Genome GCF_003143555.1 (Gammaproteobacteria); 10 of 11 orthologous groups present.

- PrsA, Phosphoribosylpyrophosphate synthetase (COG0462; EC 2.7.6.1): HMF8227_RS05020 (WP_109341016.1, 316 aa)
- HisG, ATP phosphoribosyltransferase (COG0040; EC 2.4.2.17): HMF8227_RS04850 (WP_109339109.1, 299 aa)
- HisI2, Phosphoribosyl-ATP pyrophosphohydrolase (COG0140; EC 3.6.1.31): HMF8227_RS04815 (WP_109339102.1, 206 aa)
- HisI1, Phosphoribosyl-AMP cyclohydrolase (COG0139; EC 3.5.4.19): HMF8227_RS04815 (WP_109339102.1, 206 aa)
- HisA, Phosphoribosylformimino-5-aminoimidazole carboxamide ribonucleotide (ProFAR) isomerase (COG0106; EC 5.3.1.16): HMF8227_RS04825 (WP_109339104.1, 245 aa)
- HisF, Imidazole glycerol-phosphate, synthase subunit (COG0107; EC 4.3.2.10): HMF8227_RS04820 (WP_109339103.1, 260 aa)
- HisH, Imidazole glycerol-phosphate synthase, glutamine amidotransferase subunit (COG0118; EC 4.3.2.10): HMF8227_RS04830 (WP_109339105.1, 204 aa)
- HisB2, Imidazole glycerol-phosphate dehydratase (COG0131; EC 4.2.1.19): HMF8227_RS04835 (WP_109339106.1, 356 aa)
- HisB1/GmhB, Histidinol phosphatase, HAD superfamily (COG0241; EC 3.1.3.15): HMF8227_RS04835 (WP_109339106.1, 356 aa), HMF8227_RS07950 (WP_109339676.1, 177 aa)
- HisD, Histidinol dehydrogenase (COG0141; EC 1.1.1.23): HMF8227_RS04845 (WP_109339108.1, 430 aa)
Not found in this genome: HIS2 (COG1387)
